TRNA-queuosine biosynthesis in Borrelia turcica IST7

Class: tRNA modification. Proteins placed by automatic annotation (unreviewed entries).

Member: tRNA-guanosine(34) preQ1 transglycosylase (EC 2.4.2.29). Genes: tgt (DB313_04250, A0A386PNH0)
  7-aminomethyl-7-carbaguanine + guanosine(34) in tRNA = 7-aminomethyl-7-carbaguanosine(34) in tRNA + guanine [RHEA:24104]
Member: S-adenosylmethionine:tRNA ribosyltransferase-isomerase (EC 2.4.99.17). Genes: queA (DB313_00115, A0A386PLV4)
  7-aminomethyl-7-carbaguanosine(34) in tRNA + S-adenosyl-L-methionine = epoxyqueuosine(34) in tRNA + adenine + L-methionine + 2 H(+) [RHEA:32155]
